UMP biosynthesis via de novo pathway in Oceanicola granulosus HTCC2516

Class: Pyrimidine metabolism. Proteins placed by automatic annotation (unreviewed entries).

Sub-pathway: (S)-dihydroorotate from bicarbonate
Step 1 of 3: carbamoyl-phosphate synthase (glutamine-hydrolyzing) (EC 6.3.5.5); glutaminase (EC 3.5.1.2). Genes: carA (OG2516_07340, Q2CBG6)
  hydrogencarbonate + L-glutamine + 2 ATP + H2O = carbamoyl phosphate + L-glutamate + 2 ADP + phosphate + 2 H(+) [RHEA:18633]
  L-glutamine + H2O = L-glutamate + NH4(+) [RHEA:15889]
Step 1 of 3: carbamoyl-phosphate synthase (glutamine-hydrolyzing) (EC 6.3.5.5); carbamoyl-phosphate synthase (ammonia) (EC 6.3.4.16). Genes: carB (OG2516_13941, Q2CA48)
  hydrogencarbonate + L-glutamine + 2 ATP + H2O = carbamoyl phosphate + L-glutamate + 2 ADP + phosphate + 2 H(+) [RHEA:18633]
  hydrogencarbonate + NH4(+) + 2 ATP = carbamoyl phosphate + 2 ADP + phosphate + 2 H(+) [RHEA:18029]
Step 2 of 3: aspartate carbamoyltransferase (EC 2.1.3.2). Genes: pyrB (OG2516_16761, Q2CB80)
  carbamoyl phosphate + L-aspartate = N-carbamoyl-L-aspartate + phosphate + H(+) [RHEA:20013]
Step 3 of 3: dihydroorotase (EC 3.5.2.3). Genes: pyrC (OG2516_01741, Q2CFU1)
  (S)-dihydroorotate + H2O = N-carbamoyl-L-aspartate + H(+) [RHEA:24296]

Sub-pathway: orotate from (S)-dihydroorotate (quinone route)
Step 1 of 1: dihydroorotate dehydrogenase (quinone) (EC 1.3.5.2). Genes: OG2516_08833 (Q2CCT3)
  (S)-dihydroorotate + a quinone = orotate + a quinol [RHEA:30187]

Sub-pathway: UMP from orotate
Step 1 of 2: orotate phosphoribosyltransferase (EC 2.4.2.10). Genes: pyrE (OG2516_01736, Q2CFU2)
  orotidine 5'-phosphate + diphosphate = orotate + 5-phospho-alpha-D-ribose 1-diphosphate [RHEA:10380]
Step 2 of 2: orotidine-5'-phosphate decarboxylase (EC 4.1.1.23). Genes: pyrF (OG2516_12566, Q2CAC1)
  orotidine 5'-phosphate + H(+) = UMP + CO2 [RHEA:11596]
